Organism: Thalassoglobus neptunius. Proteins placed by automatic annotation (unreviewed entries).

Member: gamma-glutamyltransferase (EC 2.3.2.2); glutathione gamma-glutamate hydrolase (EC 3.4.19.13). Genes: ggt (KOR42_11780, A0A5C5X648)
  an N-terminal (5-L-glutamyl)-[peptide] + an alpha-amino acid = 5-L-glutamyl amino acid + an N-terminal L-alpha-aminoacyl-[peptide] [RHEA:23904]
  glutathione + H2O = L-cysteinylglycine + L-glutamate [RHEA:28807]
  an S-substituted glutathione + H2O = an S-substituted L-cysteinylglycine + L-glutamate [RHEA:59468]

Pathway: glutathione metabolism (sulfur metabolism) in Thalassoglobus neptunius.
